Organism: Bifidobacterium callimiconis. Proteins placed by automatic annotation (unreviewed entries).

Sub-pathway: FAD from FMN
Step 1 of 1: FAD synthase (EC 2.7.7.2); riboflavin kinase (EC 2.7.1.26). Genes: D2E23_1567 (A0A430FCH4)
  FMN + ATP + H(+) = FAD + diphosphate [RHEA:17237]
  riboflavin + ATP = FMN + ADP + H(+) [RHEA:14357]

Pathway: FAD biosynthesis (cofactor biosynthesis) in Bifidobacterium callimiconis.
